Organism: Hordeum vulgare
Source: MapMan bin assignment (PLAZA 5.0)

Genes assigned to this bin (1):
- Horvu_MOREX_7H01G405900

MapMan bin: Protein modification > methylation > glutamate O-carboxy-methyltransferase
Identifier: 18.10.1
Parent bin: Protein modification > methylation
